One subsystem of EMBL GEMs Riemerella columbina DSM 16469, a genome-scale metabolic model of Riemerella columbina DSM 16469: 4 reactions and 4 genes.
The model file names no subsystems; reactions are grouped by the subsystem or pathway that their identifiers have in BiGG, VMH, KEGG or MetaCyc, so a group may be only a fragment of its pathway.

1. Adenylate kinase (Inorganic triphosphate), EC 2.7.4.3
   AMP + Inorganic triphosphate <-> ADP + Diphosphate  (cytosol)
   Genes: WP_018675555.1

2. CMP deaminase, EC 3.5.4.12
   CMP + H+ + H2O -> Ammonium + UMP  (cytosol)
   Genes: WP_018676004.1

3. CTP synthase  NH3, EC 6.3.4.2
   ATP + Ammonium + UTP -> ADP + CTP + 2 H+ + Phosphate  (cytosol)
   Genes: WP_018676183.1

4. 5-Methylcytosine aminohydrolase, EC 3.5.4.1
   H+ + H2O + 5-Methylcytosine <-> Ammonium + Thymine  (cytosol)
   Genes: WP_018675647.1

Subsystem: Nucleotide Metabolism